Organism: Rattus norvegicus
Source: TargetScanHuman 8.0
Method: default predictions from seed matches in 3' UTRs; a lower score predicts stronger repression; sites lie in this species' sequence aligned to the human 3' UTR, and genes are matched by the human symbol

Cumulative weighted context++ score -0.4 or lower (34):
Laptm4a, Tbxt, Fbxo3, Dok6, Slc31a1, Rassf3, Dazap1, P4ha1, Kcna4, Inpp5j, Syt5, Cxxc5, Otx2, Gxylt1, Tmem98, Tgfbr2, Dnajc6, Foxj3, Gpr26, Tmod2, Ccdc28a, Isl1, Eya2, Zbtb18, Ubash3b,
Bbs4, Rab35, Nek6, Cc2d1a, Ror1, Rbm24, Rorb, Elmod2, Gba2

Score from -0.4 to -0.2 (133):
Cdh3, Ccsap, Egr3, Gse1, Chd7, Skida1, Cd164, Fads2, Pigr, Mob4, Slc30a4, Adgra2, Armc8, Hoxd3, Nhlh1, Slc24a2, Kcnj2, Gpat2, Afap1l2, Tpcn1, Ntng1, Six3, Klf16, Rims1, Ppp1r14b,
Arid3b, Fam91a1, Fgf9, Dcbld2, Rnf6, Col9a1, Cgnl1, Tsc22d2, Bicral, Phf19, Parm1, Palm2akap2, Lpp, Kbtbd8, Fmnl2, Plxnc1, Celf2, Ppargc1a, Pou6f2, Ankh, Mecom, Hoxd13, Ocrl, Gsk3b, Ergic1,
Pou2f1, Syngap1, Efnb2, Mef2d, St8sia3, Rbpms, Megf11, Sorcs1, Thsd7b, Camk2g, Klf7, Plekha8, Esr1, Ppil1, Has3, Rbms3, Ddah1, Zcchc24, HSPE1-MOB4, Snrk, ZNF451, Map9, Cxxc4, Slk, Slc35f5,
Ankrd52, Sdk1, Eif3j, Slc16a6, Ccdc177, Eya1, Tnrc18, Ube2z, Fzd4, Atp10d, Slc16a7, Rapgef1, Chmp6, Nipa2, Sipa1l1, Ankrd44, Ash1l, Gtpbp1, Cd2ap, Pi4k2a, Pip5k1c, Phactr2, Tenm2, ZNF800, Nol4,
Kcnh8, Zfp697, Ube3a, Zfp609, Pdgfra, Frmd6, Mfng, Nr2c2, Ncoa1, Akap12, Sema4g, Aff4, Zdhhc2, Pcdh7, Add2, Zbtb37, Thra, Clock, Sp4, Etv5, Klf3, Tmtc3, S100pbp, Podxl, Cbx2,
Abhd2, Cbfa2t3, Fbxl17, Cacul1, Mier3, Slc41a1, Rtl9, Lrrc8a

Score weaker than -0.2, or not scored (199):
ZNF827, Arl4c, Phyhipl, Ppp2ca, C20orf112, Nav1, Kmt2d, Ubp1, Bcorl1, Ube2v1, Tanc2, Fbxo42, Cacna1e, Sptbn1, Tnpo3, Larp4b, Scn5a, Plxdc2, Bcas3, Flrt3, Sh3d19, Samd4a, Sgms2, Akap13, Xpr1,
Thrb, Ube2h, Robo1, Fut9, Zdhhc3, Acox1, Atl2, Ttbk1, Dcaf10, C1orf21, Mms19, Epha4, Setd7, Prdm16, Zcchc14, Hbp1, Satb1, Adam10, Pde4d, Peds1, Gprc5b, Nr5a2, Dmxl1, Csrnp3, Atxn1,
Erg, Lhx4, Lgalsl, Lsamp, Rad23b, Neurod2, Camk1d, Septin7, Diaph3, Smpd3, Reps2, Zbtb7c, Furin, Mapt, Hmx3, Abhd13, Fbxo41, Hycc2, Rbms1, Btbd7, Mitf, Cenpp, Ccna2, Abhd8, Mindy2,
Lmo3, Pitpnm2, Cdyl2, Cpeb3, Fam110b, Clybl, Scarb2, Pknox1, Sall4, Pnrc1, Clasp1, Fnbp4, Insig1, Cpeb2, Sobp, Cert1, Slc39a10, Shc1, Fam20b, Nipal2, B4galt1, Tet2, Ppp4r3a, Zfp148, Sox6,
Greb1l, Smad4, Strbp, Rybp, Agpat3, Cep85l, Rest, Rhoq, Zfp704, Fbxw7, Npas3, Rprd2, Phactr4, Zbtb44, Arid3a, Kiaa1549, Rora, Arhgef12, Hoxa1, TMEM189-UBE2V1, Pax2, Ubr1, Fto, Tlk1, Orc4,
Pcdh19, Eya3, Dclre1c, Pitpna, Dmbx1, Abi2, Chmp7, Dnal1, Lcor, Fchsd2, Pttg1ip, Xpot, Cerk, Lsm10, Pik3c2a, Cdh6, Sox5, Lclat1, Vldlr, Dcp2, Syncrip, Ptpru, RP11-17M16.1, Foxk2, Zeb2,
Tacc1, Pcdh17, Kdm2a, Trhde, Arih1, Zc3h4, Akap6, Wee1, Nfia, Abl2, Mapkbp1, Coro1c, Hmga2, Atg14, Rnf152, Klhl11, Fzd5, Atp1a2, Reck, Fbxw2, Cpne3, Hipk2, Ptprm, Mtmr3, Lpgat1,
ZNF275, Scai, Otp, Srek1, Fgf7, Fign, Nmt2, Cd226, Dok4, Mapk1ip1l, Crlf3, Vgll3, Sfmbt1, Ppig, Tcf12, Caps, Ncoa2, Krt222, Ark2c, Dlg2, Enpp6, Glce, Wwp2, Sox14

microRNA family: miR-219-5p (seed GAUUGUC)
Members: rno-miR-219a-5p UGAUUGUCCAAACGCAAUUCU
